Cytokinins-O-glucoside biosynthesis

Organism: Medicago truncatula
Source: Plant Reactome R-MTR-1119473; GO: cytokinin biosynthetic process (GO:0009691)

Inferred computationally, by protein orthology, from the curated rice pathway; names of forms and residue numbers follow that pathway's proteins.

Parent pathway: Hormone signaling, transport, and metabolism

Steps (the source gives no order):

Step 1: trans-zeatin+UDP-D-glucose->trans-zeatin-O-glucoside+UDP
Equation: trans-zeatin + UDP-Glc → trans-zeatin-O-glucoside + UDP
Takes place in: cytosol
Enzyme or catalyst: Trans-zeatin O-beta-D-glucosyltransferase, trans-zeatin O-beta-D-glucosyltransferase activity (EC 2.4.1.203)
Where:
  UDP-Glc = UDP-alpha-D-glucose(2-)
  Trans-zeatin O-beta-D-glucosyltransferase = any of Homologues of UDP-glucoronosyl and UDP-glucosyl transferase domain containing protein (LOC_OS07G13770.1), LOC11434910, LOC11423436
  Homologues of UDP-glucoronosyl and UDP-glucosyl transferase domain containing protein (LOC_OS07G13770.1) = any of LOC11417975, LOC25492557, LOC11415843

Step 2: dihydrozeatin+UDP-D-glucose->dihydrozeatin-O-glucoside+UDP
Equation: dihydrozeatin + UDP-Glc → dihydrozeatin-O-glucoside + UDP
Takes place in: cytosol
Enzyme or catalyst: Trans-zeatin O-beta-D-glucosyltransferase, glycosyltransferase activity (EC 2.4)

Step 3: cis-zeatin+UDP-D-glucose->cis-zeatin-O-glucoside+UDP
Equation: cis-zeatin + UDP-Glc → cis-zeatin-O-glucoside + UDP
Takes place in: cytosol
Enzyme or catalyst: Trans-zeatin O-beta-D-glucosyltransferase, cis-zeatin O-beta-D-glucosyltransferase activity (EC 2.4.1.215)

Step 4: dihydrozeatin-9-N-glucoside+UDP-D-glucose->dihydrozeatin-9-N-glucoside-O-glucoside+UDP
Equation: dihydrozeatin-9-N-glucoside + UDP-Glc → dihydrozeatin-9-N-glucoside-O-glucoside + UDP
Takes place in: cytosol
Enzyme or catalyst: Trans-zeatin O-beta-D-glucosyltransferase, glycosyltransferase activity (EC 2.4)
Where:
  dihydrozeatin-9-N-glucoside = 9-(alpha-D-glucosyl)dihydrozeatin

Genes (5): LOC11415843, LOC11417975, LOC11423436, LOC11434910, LOC25492557